Protein biosynthesis > ribosome biogenesis > large ribosomal subunit (LSU) > LSU proteome > component RPL31
Malus domestica, MapMan bin assignment (PLAZA 5.0)

Identifier: 17.1.2.1.32
Parent bin: Protein biosynthesis > ribosome biogenesis > large ribosomal subunit (LSU) > LSU proteome

Genes assigned to this bin (4):
MD02G1072600, MD02G1315000, MD07G1007100, MD15G1202200
